Clusters of the STRING functional association network
Organism: Bacteroides ovatus

Mixed, incl. Domain of unknown function (DUF4925), and Electron transfer flavoprotein domain: ALJ45380.1, yxlF_1, ALJ45382.1, ALJ46114.1, ALJ46115.1, ALJ46490.1, ALJ46491.1, btuB_10, ALJ46493.1, ALJ46494.1, btuB_11, ALJ46496.1, ALJ46497.1, ydaF, acrB, acrA, mmgC, aarA_1, ALJ46503.1, ALJ46504.1, msrC, ALJ47578.1, ALJ47579.1, ALJ47580.1, ALJ47907.1, metK, ALJ47909.1, ALJ47910.1
Mixed, incl. Domain of unknown function (DUF4925), and Electron transfer flavoprotein domain: ALJ46490.1, ALJ46491.1, btuB_10, ALJ46493.1, ALJ46494.1, btuB_11, ALJ46496.1, ALJ46497.1, ydaF, acrB, acrA, mmgC, aarA_1, ALJ46503.1, ALJ46504.1, msrC, metK
Mixed, incl. Domain of unknown function (DUF4925), and Glycoside hydrolase, family 29: ALJ46493.1, ALJ46494.1, btuB_11, ALJ46496.1, ALJ46497.1, ydaF
Mixed, incl. Electron transfer flavoprotein domain, and Peptidase S54, rhomboid domain: acrB, acrA, mmgC, aarA_1, ALJ46503.1, ALJ46504.1
Aminoacyl-tRNA biosynthesis: proS, aspS, ileS, glnS, hisS, gltX, argS, metG, leuS, asnS, alaS_2, serS, valS
Mixed, incl. Side of membrane, and Extracellular matrix structural constituent: ALJ45380.1, yxlF_1, ALJ45382.1, ALJ46114.1, ALJ46115.1
Mixed, incl. Ubiquinone and other terpenoid-quinone biosynthesis, and YoaP-like: menA, ALJ46592.1, ALJ49089.1, ALJ49090.1, ALJ49091.1, ALJ49093.1, ubiE, ybeZ_2, ALJ49097.1, ALJ49098.1, ALJ49099.1, rlmF, ALJ49516.1, ALJ49518.1, yidA_2, entC, menD, menB, ykfB, menE
Aminoacyl-tRNA synthetase, class Ia, anticodon-binding: ileS, gltX, argS, metG, leuS
Mixed, incl. Ubiquinone and other terpenoid-quinone biosynthesis, and YoaP-like: menA, ALJ46592.1, ubiE, rlmF, ALJ49516.1, ALJ49518.1, yidA_2, entC, menD, menB, ykfB, menE
Ubiquinone and other terpenoid-quinone biosynthesis: entC, menD, menB, ykfB, menE
Mixed, incl. MamQ/LemA, and mRNA binding: ALJ49089.1, ALJ49090.1, ALJ49091.1, ALJ49093.1, ybeZ_2, ALJ49097.1, ALJ49098.1, ALJ49099.1
Mixed, incl. Integration host factor (IHF)-like DNA-binding domain superfamily, and Domain of unknown function DUF3868: ALJ45981.1, ALJ45982.1, ALJ46584.1, ALJ46585.1, ALJ47232.1, hup_2, ALJ47234.1, ALJ47235.1, ALJ47236.1, ALJ47237.1, ALJ47238.1, ALJ47239.1, ALJ47240.1, ALJ47712.1, ALJ48071.1, ALJ48072.1, ALJ48073.1, ALJ48123.1, ALJ48166.1, ALJ48167.1, ALJ48168.1, ALJ48169.1, ALJ48170.1, ALJ48171.1, ALJ48172.1, ALJ48265.1, ALJ48764.1, ALJ48765.1, ALJ48766.1, ALJ48767.1, ALJ48768.1, ALJ48769.1, ALJ48770.1, ALJ48771.1, ALJ48772.1, ALJ48773.1
Mixed, incl. Structural constituent of chromatin, and OmpA family: ALJ47232.1, hup_2, ALJ47234.1, ALJ47235.1, ALJ47236.1, ALJ47237.1, ALJ47238.1, ALJ47239.1, ALJ47240.1, ALJ48764.1, ALJ48765.1, ALJ48766.1, ALJ48767.1, ALJ48768.1, ALJ48769.1, ALJ48770.1, ALJ48771.1, ALJ48772.1, ALJ48773.1
Mixed, incl. Structural constituent of chromatin, and OmpA family: ALJ47232.1, hup_2, ALJ47234.1, ALJ47235.1, ALJ47236.1, ALJ47237.1, ALJ47238.1, ALJ47239.1, ALJ47240.1, ALJ48764.1
Mixed, incl. Fimbrium subunit FimB/Mfa2/Mfa3, and Major fimbrial subunit protein (FimA): ALJ47232.1, ALJ47234.1, ALJ47235.1, ALJ47236.1, ALJ47237.1
Uncharacterized: ALJ48767.1, ALJ48768.1, ALJ48769.1, ALJ48770.1, ALJ48771.1
Mixed, incl. Domain of unknown function DUF3868, and Bacterial DNA-binding protein: ALJ45981.1, ALJ45982.1, ALJ47712.1, ALJ48073.1, ALJ48123.1, ALJ48166.1, ALJ48167.1, ALJ48168.1, ALJ48169.1, ALJ48170.1, ALJ48171.1, ALJ48172.1, ALJ48265.1
Mixed, incl. Domain of unknown function DUF3868, and Autotransporter beta-domain superfamily: ALJ48166.1, ALJ48167.1, ALJ48168.1, ALJ48169.1, ALJ48170.1, ALJ48171.1, ALJ48172.1
Tricorn protease, and Bacterial DNA-binding protein: ALJ45981.1, ALJ45982.1, ALJ47712.1, ALJ48073.1, ALJ48265.1
Outer membrane efflux protein, and RND efflux pump, membrane fusion protein: bepF_1, bepE_1, oprM_1, bepC_1, bepE_2, bepF_2, oprM_2, czcA_1, czcB_1, czcC, srpA_1, mexB, ALJ46419.1, cusC, bepE_3, mdtE_1, bepC_3, mdtB_1, srpA_3, ttgG, bepE_4, ALJ46953.1, ttgI, tolC_3, ttgA, bepE_5, oprM_3, oprM_4, bepE_6, mdtE_3, czcB_2, czcA_3, swrC, mdtC, bepF_3, ALJ49342.1
Mixed, incl. beta-Lactam resistance, and Acriflavin resistance protein: bepF_1, bepE_1, oprM_1, bepC_1, bepE_2, bepF_2, oprM_2, srpA_1, mexB, ALJ46419.1, cusC, bepE_3, mdtE_1, bepC_3, mdtB_1, srpA_3, ttgG, bepE_4, ALJ46953.1, ttgI, tolC_3, ttgA, bepE_5, oprM_3, oprM_4, bepE_6, mdtE_3, swrC, mdtC, bepF_3, ALJ49342.1
Cationic antimicrobial peptide (CAMP) resistance, and Palmitate: bepF_1, bepE_1, oprM_1, bepC_1, bepE_2, bepF_2, oprM_2, cusC, bepE_3, mdtE_1, ttgG, bepE_4, ALJ46953.1, ttgI, tolC_3, ttgA, bepE_5, oprM_3, oprM_4, bepE_6, mdtE_3, swrC, mdtC, bepF_3, ALJ49342.1
Cationic antimicrobial peptide (CAMP) resistance, and Protein export membrane protein: bepF_1, bepE_1, oprM_1, bepC_1, ttgG, bepE_4, ALJ46953.1, ttgI, tolC_3, swrC, mdtC, bepF_3, ALJ49342.1
beta-Lactam resistance: bepF_1, bepE_1, oprM_1, bepC_1, ttgI, tolC_3
Class I and II aminoacyl-tRNA synthetase, tRNA-binding arm, and DHHA1 domain: aspS, hisS, alaS_2, serS, valS
Mixed, incl. Palmitate, and Hydrophobe/amphiphile efflux-1 HAE1: bepE_2, bepF_2, oprM_2, cusC, bepE_3, mdtE_1, ttgA, bepE_5, oprM_3, oprM_4, bepE_6, mdtE_3
Hydrophobe/amphiphile efflux-1 HAE1, and Palmitate: bepE_2, bepF_2, oprM_2, cusC, bepE_3, mdtE_1
Membrane fusion protein, biotin-lipoyl like domain, and AcrB/AcrD/AcrF family: srpA_1, mexB, ALJ46419.1, bepC_3, mdtB_1, srpA_3
Cation efflux system CzcA/CusA/SilA/NccA/HelA/CnrA, and RND efflux pump, membrane fusion protein: czcA_1, czcB_1, czcC, czcB_2, czcA_3
Mixed, incl. FtsX-like permease family, and MacB, ATP-binding domain: macB_3, macB_4, ALJ45442.1, ALJ45443.1, ALJ45444.1, ALJ45445.1, zraR_1, fixL, ALJ45604.1, ytrE_2, macB_5, macB_6, macB_7, macA_2, ALJ46196.1, zraR_3, dctB_2, ALJ46199.1, ALJ46256.1, ALJ46258.1, yknZ, ALJ46260.1, macB_8, ytrE_3, ALJ46264.1, macB_9, macB_10, macB_11, macA_3
Mixed, incl. FtsX-like permease family, and MacB, ATP-binding domain: macB_3, macB_4, ALJ45442.1, ALJ45443.1, ALJ45444.1, ALJ45445.1, zraR_1, fixL, ALJ45604.1, ytrE_2, macB_5, macB_7, ALJ46256.1, ALJ46258.1, yknZ, ALJ46260.1, macB_8, ytrE_3, ALJ46264.1, macB_9, macB_10, macB_11, macA_3
Mixed, incl. FtsX-like permease family, and MacB, ATP-binding domain: macB_3, macB_4, ALJ45442.1, ALJ45443.1, ALJ45444.1, ALJ45445.1, zraR_1, fixL, ALJ45604.1, ytrE_2, macB_5, ALJ46256.1, ALJ46258.1, yknZ, ALJ46260.1, macB_8, ytrE_3, ALJ46264.1
MacB-like periplasmic core domain, and MacB, ATP-binding domain: ALJ46258.1, yknZ, ALJ46260.1, macB_8, ytrE_3, ALJ46264.1
MacB-like periplasmic core domain, and FtsX-like permease family: macB_3, macB_4, ALJ45442.1, ALJ45443.1, ALJ45444.1
MacB, ATP-binding domain, and MacB-like periplasmic core domain: macB_7, macB_9, macB_10, macB_11, macA_3
Mixed, incl. Sigma-54 interaction domain, conserved site, and MacB-like periplasmic core domain: macB_6, macA_2, ALJ46196.1, zraR_3, dctB_2
Mixed, incl. Cation efflux system CzcA/CusA/SilA/NccA/HelA/CnrA, and ABC-transporter extension domain: yheS_3, ALJ46700.1, srpA_2, czcA_2, ALJ46703.1
Mixed, incl. ABC-2 family transporter protein, and ABC-2 type transporter: ALJ45372.1, yhhJ, emrA_1, ALJ45375.1, ybhR, ybhS, ybhF, ALJ45816.1, ALJ45817.1, ALJ48360.1, ALJ48614.1, ALJ48615.1, emrA_3, ttgC
Mixed, incl. ABC-2 type transporter, and ABC-2 family transporter protein: ALJ45372.1, yhhJ, emrA_1, ALJ45375.1, ALJ48614.1, ALJ48615.1, emrA_3, ttgC
ABC-2 transporter, and ABC transporter-like, ATP-binding domain: ybhR, ybhS, ybhF, ALJ45816.1, ALJ45817.1, ALJ48360.1
